Arginine biosynthesis - Candidiatus Paracoxiella cheracis
KEGG pathway cchr00220
Organism: Candidiatus Paracoxiella cheracis (Prokaryotes > Bacteria > other Gammaproteobacteria > Paracoxiella)
The steps and any description are KEGG's general ones. This genome's genes are matched to them by orthology.
Only part of this genome's gene assignments is listed here.
Class: Metabolism > Amino acid metabolism

## Reactions
- L-Glutamine => Carbamoyl phosphate. 2 ATP + L-Glutamine + HCO3- + H2O <=> 2 ADP + Orthophosphate + L-Glutamate + Carbamoyl phosphate (R00575, EC 6.3.5.5). Catalysed by carbamoyl-phosphate synthase large subunit: carB (ACJMKR_03350); carbamoyl-phosphate synthase small subunit: carA (ACJMKR_03345).
- Carbamoyl phosphate => L-Citrulline. Carbamoyl phosphate + L-Ornithine <=> Orthophosphate + L-Citrulline (R01398, EC 2.1.3.3). Catalysed by ornithine carbamoyltransferase: argF (ACJMKR_07790).
- L-Glutamate <=> Ammonia. L-Glutamate + NAD+ + H2O <=> 2-Oxoglutarate + Ammonia + NADH + H+ (R00243, EC 1.4.1.2). Catalysed by glutamate dehydrogenase: ACJMKR_05225.
- L-Glutamine => Ammonia. L-Glutamine + H2O <=> L-Glutamate + Ammonia (R00256, EC 6.3.5.5). Catalysed by carbamoyl-phosphate synthase large subunit: carB; carbamoyl-phosphate synthase small subunit: carA.
- 2-Oxoglutarate => L-Glutamate. L-Aspartate + 2-Oxoglutarate <=> Oxaloacetate + L-Glutamate (R00355, EC 2.6.1.1). Catalysed by aspartate aminotransferase: ACJMKR_04055.
